One subsystem of EMBL GEMs Jeotgalibacillus soli Cunha et al 2012 P9, a genome-scale metabolic model of Jeotgalibacillus soli Cunha et al 2012 P9: 11 reactions and 20 genes.
The model file names no subsystems; reactions are grouped by the subsystem or pathway that their identifiers have in BiGG, VMH, KEGG or MetaCyc, so a group may be only a fragment of its pathway.

1. Oxoglutarate dehydrogenase (dihydrolipoamide S-succinyltransferase), EC 2.3.1.61
   CoA + S Succinyldihydrolipoamide → Succinyl-CoA + Dihydrolipoamide  (cytosol)

2. Succinyl-CoA synthetase (ADP-forming), EC 6.2.1.5
   ATP + CoA + Succinate ⇌ ADP + Phosphate + Succinyl-CoA  (cytosol)
   Genes: WP_041089025.1 and WP_041089027.1

3. Fumarase, EC 4.2.1.2
   Fumarate + H2O ⇌ L-Malate  (cytosol)
   Genes: WP_041088034.1 or WP_041088238.1 or (WP_041089430.1 and WP_041089432.1)

4. Malate dehydrogenase, EC 1.1.1.37
   L-Malate + NAD+ ⇌ H+ + NADH + Oxaloacetate  (cytosol)
   Genes: WP_041085929.1 or WP_041090730.1

5. Citrate synthase, EC 2.3.3.3
   Acetyl-CoA + H2O + Oxaloacetate → Citrate + CoA + H+  (cytosol)
   Genes: WP_041085665.1 or WP_041090734.1

6. Aconitase, EC 4.2.1.3
   Citrate ⇌ Isocitrate  (cytosol)
   Genes: WP_041089629.1

7. Isocitrate dehydrogenase (NADP), EC 1.1.1.42
   Isocitrate + NADP+ ⇌ 2-Oxoglutarate + CO2 + NADPH  (cytosol)
   Genes: WP_041090732.1

8. 2-Oxogluterate dehydrogenase, EC 2.3.1.61
   2-Oxoglutarate + CoA + NAD+ → CO2 + NADH + Succinyl-CoA  (cytosol)
   Genes: WP_041088782.1 and WP_041089839.1 and WP_041089841.1

9. 2 oxoglutarate decarboxylase, EC 4.1.1.71
   2-Oxoglutarate + H+ → CO2 + Succinic semialdehyde  (cytosol)
   Genes: WP_041090907.1

10. Malate dehydrogenase (ubiquinone 8 as acceptor)
   L-Malate + Ubiquinone-8 → Oxaloacetate + Ubiquinol-8  (cytosol)
   Genes: WP_041091170.1

11. Succinate dehydrogenase, EC 1.3.5.1
   FADH2 + Fumarate → FAD + Succinate  (cytosol)
   Genes: WP_041090548.1 and WP_041090549.1 and WP_041090667.1

Genes: WP_041089629.1, WP_041088782.1, WP_041089839.1, WP_041089841.1, WP_041085665.1, WP_041090734.1, WP_041088034.1, WP_041088238.1, WP_041089430.1, WP_041089432.1, WP_041090732.1, WP_041085929.1, WP_041090730.1, WP_041091170.1, WP_041090907.1, WP_041090548.1, WP_041090549.1, WP_041090667.1, WP_041089025.1, WP_041089027.1

Subsystem: Citric Acid Cycle